# Ubiquinone and other terpenoid-quinone biosynthesis - Fervidobacterium riparium
KEGG pathway frr00130
Organism: Fervidobacterium riparium (Prokaryotes > Bacteria > Thermotogota > Fervidobacterium)
Derived from the reference map by orthology, which does not show that the pathway is active here.
Class: Metabolism > Metabolism of cofactors and vitamins

[Reactions]
- Phylloquinone => Phylloquinol. Phylloquinone + NADH + H+ <=> Phylloquinol + NAD+ (R03816, EC 1.6.5.2). Catalysed by NAD(P)H dehydrogenase (quinone): IB67_02415.
- Menaquinone => Menaquinol. Menaquinone + H+ + NADH <=> Menaquinol + NAD+ (R02964, EC 1.6.5.2). Catalysed by NAD(P)H dehydrogenase (quinone): IB67_02415.
